Protein biosynthesis > ribosome biogenesis > large ribosomal subunit (LSU) > LSU processome > pre-60S ribosomal subunit nuclear assembly > ARPF2-ARRS1 assembly complex
Oryza sativa Kitaake, MapMan bin assignment (PLAZA 5.0)

Identifier: 17.1.2.2.1.11
Parent bin: Protein biosynthesis > ribosome biogenesis > large ribosomal subunit (LSU) > LSU processome > pre-60S ribosomal subunit nuclear assembly
Child terms with annotated genes: Protein biosynthesis > ribosome biogenesis > large ribosomal subunit (LSU) > LSU processome > pre-60S ribosomal subunit nuclear assembly > ARPF2-ARRS1 assembly complex > component ARPF2 (2); Protein biosynthesis > ribosome biogenesis > large ribosomal subunit (LSU) > LSU processome > pre-60S ribosomal subunit nuclear assembly > ARPF2-ARRS1 assembly complex > component ARRS1 (2)

Protein biosynthesis > ribosome biogenesis > large ribosomal subunit (LSU) > LSU processome > pre-60S ribosomal subunit nuclear assembly > ARPF2-ARRS1 assembly complex > component ARPF2 (2):
- OsKitaake01g185800
- OsKitaake05g219600

Protein biosynthesis > ribosome biogenesis > large ribosomal subunit (LSU) > LSU processome > pre-60S ribosomal subunit nuclear assembly > ARPF2-ARRS1 assembly complex > component ARRS1 (2):
OsKitaake06g028700 OsKitaake04g316000
